Pathway: SNARE interactions in vesicular transport - Etheostoma cragini (Arkansas darter)
KEGG pathway ecra04130
Organism: Etheostoma cragini (Arkansas darter) (Eukaryotes > Animals > Fishes > other Teleostei)
The steps and any description are KEGG's general ones. This genome's genes are matched to them by orthology.
Class: Genetic Information Processing > Folding, sorting and degradation

## Interactions and regulation (reference wiring, genes placed by orthology)
* Key: -> activation, -| inhibition, => induced expression, =| repressed expression, --- binding, -+- dissociation, ..> indirect effect, -/- lost interaction, ... state change.
* vamp2 group (vamp2, vamp3, zgc:92912, 117957234 [VAMP2]) -> the complex of 117936171 [SNAP23] + stx1a group (stx1a, stx3a, stx2b, stx3b, stx4, 117959434 [STX1B_2_3])
* vamp4 -> the complex of 117936171 [SNAP23] + stx1a group
* vamp4 -> the complex of stx16 + stx6 + vti1b/vti1a
* ykt6 -> the complex of vti1b/vti1a + stx8 + stx7l
* bet1l/bet1 -> the complex of sec22bb/sec22ba + gosr2 + stx5a
* sec22bb/sec22ba -> the complex of bnip1a/bnip1b + use1 + stx18

## Genes
* stx1a (117941995): syntaxin 1A [K04560]
* stx3a (117937732): syntaxin 1B/2/3 [K08486]
* stx2b (117944817): syntaxin 1B/2/3 [K08486]
* stx3b (117951966): syntaxin 1B/2/3 [K08486]
* 117959434: syntaxin 1B/2/3 [K08486]
* stx11a (117935384): syntaxin 11 [K08487]
* stx19 (117953039): syntaxin 11 [K08487]
* 117961441: syntaxin 11 [K08487]
* 117961442: syntaxin 11 [K08487]
* stx7l (117961996): syntaxin 7 [K08488]
* stx16 (117944145): syntaxin 16 [K08489]
* stx5a (117951669): syntaxin 5 [K08490]
* stx17 (117945865): syntaxin 17 [K08491]
* stx18 (117943629): syntaxin 18 [K08492]
* vti1b (117935684): vesicle transport through interaction with t-SNAREs 1 [K08493]
* vti1a (117936600): vesicle transport through interaction with t-SNAREs 1 [K08493]
* gosr1 (117939220): Golgi SNAP receptor complex member 1 [K08495]
* 117955014: Golgi SNAP receptor complex member 1 [K08495]
* gosr2 (117958485): Golgi SNAP receptor complex member 2 [K08496]
* bnip1a (117951540): protein transport protein SEC20 [K08497]
* bnip1b (117955382): protein transport protein SEC20 [K08497]
* stx6 (117950738): syntaxin 6 [K08498]
* stx8 (117935376): syntaxin 8 [K08501]
* bet1l (117942224): blocked early in transport 1 [K08504]
* bet1 (117956780): blocked early in transport 1 [K08504]
* use1 (117950666): unconventional SNARE in the endoplasmic reticulum protein 1 [K08507]
* 117936171: synaptosomal-associated protein 23 [K08508]
* snap29 (117945504): synaptosomal-associated protein 29 [K08509]
* zgc:92912 (117946304): vesicle-associated membrane protein 1 [K08510]
* 117944669: vesicle-associated membrane protein 8 [K08512]
* 117944670: vesicle-associated membrane protein 8 [K08512]
* si:ch73-234b20.5 (117959200): vesicle-associated membrane protein 8 [K08512]
* vamp4 (117949996): vesicle-associated membrane protein 4 [K08513]
* vamp5 (117944671): vesicle-associated membrane protein 5 [K08514]
* vamp7 (117951838): vesicle-associated membrane protein 7 [K08515]
* ykt6 (117945512): synaptobrevin homolog YKT6 [K08516]
* sec22bb (117950874): vesicle transport protein SEC22 [K08517]
* sec22ba (117953765): vesicle transport protein SEC22 [K08517]
* stx4 (117936532): syntaxin 4 [K13502]
* vamp2 (117955394): vesicle-associated membrane protein 2 [K13504]
* 117957234: vesicle-associated membrane protein 2 [K13504]
* vamp3 (117943331): vesicle-associated membrane protein 3 [K13505]
